MapMan bin: RNA biosynthesis > RNA polymerase II-dependent transcription > transcription co-activation > MEDIATOR complex > head module > component MED20
Species: Populus trichocarpa
Database: MapMan bin assignment (PLAZA 5.0)
Identifier: 15.3.4.4.1.7
Parent bin: RNA biosynthesis > RNA polymerase II-dependent transcription > transcription co-activation > MEDIATOR complex > head module

Genes assigned to this bin (2):
- LOC18100353 (mediator of RNA polymerase II transcription subunit 20a)
- Potri.005G126902
